C4 photosynthetic carbon assimilation cycle, NADP-ME type

Organism: Zea mays Il14H
Source: MaizeGDB_E2P2_Il14H E2P2 pathway table (computationally predicted pathway/genome database)
The source copy stores no step order; order and directions below are inferred from shared metabolites.

Steps:
1. pyruvate + phosphate + ATP <=> H+ + phosphoenolpyruvate + AMP + diphosphate (EC 2.7.9.1; PYRUVATEORTHOPHOSPHATE-DIKINASE-RXN)
   enzyme: pyruvate, phosphate dikinase, encoded by Zm00028ab295490, Zm00028ab295500, Zm00028ab359100, Zm00028ab359110
   follows step 4
2. phosphoenolpyruvate + hydrogen carbonate => phosphate + oxaloacetate (EC 4.1.1.31; PEPCARBOX-RXN)
   enzyme: phosphoenolpyruvate carboxylase, encoded by Zm00028ab046860, Zm00028ab129240, Zm00028ab210380, Zm00028ab245860, Zm00028ab317730, Zm00028ab380480, Zm00028ab393550, Zm00028ab440930
3. H+ + NADPH + oxaloacetate <=> (S)-malate + NADP+ (EC 1.1.1.82; MALATE-DEHYDROGENASE-NADP+-RXN)
   enzyme: malate dehydrogenase (NADP(+)), encoded by Zm00028ab039630
4. (S)-malate + NADP+ => pyruvate + CO2 + NADPH (EC 1.1.1.40; MALIC-NADP-RXN)
   enzyme: malate dehydrogenase (oxaloacetate-decarboxylating) (NADP(+)), encoded by Zm00028ab010760, Zm00028ab039630, Zm00028ab050840, Zm00028ab123830, Zm00028ab158150, Zm00028ab173740, Zm00028ab270730, Zm00028ab283710, Zm00028ab291180, Zm00028ab293590, Zm00028ab359290, Zm00028ab361110, Zm00028ab381040
5. hydrogen carbonate + H+ <=> CO2 + H2O (EC 4.2.1.1; RXN0-5224)
   enzyme: carbonic anhydrase, encoded by Zm00028ab038570, Zm00028ab038580, Zm00028ab084830, Zm00028ab094320, Zm00028ab102410, Zm00028ab103040, Zm00028ab163320, Zm00028ab163340, Zm00028ab181680, Zm00028ab202750, Zm00028ab323660, Zm00028ab398540

Genes (37): Zm00028ab295490, Zm00028ab295500, Zm00028ab359100, Zm00028ab359110, Zm00028ab046860, Zm00028ab129240, Zm00028ab210380, Zm00028ab245860, Zm00028ab317730, Zm00028ab380480, Zm00028ab393550, Zm00028ab440930, Zm00028ab039630, Zm00028ab010760, Zm00028ab050840, Zm00028ab123830, Zm00028ab158150, Zm00028ab173740, Zm00028ab270730, Zm00028ab283710, Zm00028ab291180, Zm00028ab293590, Zm00028ab359290, Zm00028ab361110, Zm00028ab381040, Zm00028ab038570, Zm00028ab038580, Zm00028ab084830, Zm00028ab094320, Zm00028ab102410, Zm00028ab103040, Zm00028ab163320, Zm00028ab163340, Zm00028ab181680, Zm00028ab202750, Zm00028ab323660, Zm00028ab398540

Identifier: PWY-241
Synonyms: PCA cycle; C4 photosynthesis
Pathway class: Photosynthesis
Expected taxonomic range: Embryophyta
Evidence in the reference record: computational

Summary (from the reference record of this pathway):
RUBISCO (ribulose bisphosphate carboxylase/oxygenase) has both carboxylase (photosynthetic CO2 fixation) and oxygenase (photorespiration) activity. The carboxylase activity requires high CO2/O2 ratio to fix CO2, whereas the oxygenase activity acts at a decreased CO2/O2 ratio. At the time of RUBISCO's first evolution, atmospheric CO2 concentration was very high and favored carboxylase activity. However, later in evolution, atmospheric O2 began to rise and RUBISCO oxygenase activity increased while carboxylase activity decreased. At current CO2 levels, photorespiration can reduce photosynthesis by more than 40%. C4 plants have evolved to response to lowered CO2 level. The C4 photosynthetic carbon assimilation cycle transports CO2 from mesophyll cells to bundle sheath cells via C4 acids and generates a much higher concentration of CO2 in the bundle sheath cells. The result is a suppression of photorespiration and the maximization of photosynthesis. There are three variations of the C4 photosynthetic carbon assimilation cycle. Here the presented one is the so-called NADP-ME (NADP-malic enzyme) variant, found in major C4 crops such as maize, sorghum, and sugar cane.
